# Carbon fixation in photosynthetic organisms - Ferrigenium kumadai
KEGG pathway fku00710
Organism: Ferrigenium kumadai (Prokaryotes > Bacteria > Betaproteobacteria > Ferrigenium)
The steps and any description are KEGG's general ones. This genome's genes are matched to them by orthology.
Class: Metabolism > Energy metabolism

CAM (Crassulacean acid metabolism), dark (module M00168, complete in this genome)
Step 1: Phosphoenolpyruvate + CO2 => Oxaloacetate. Orthophosphate + Oxaloacetate <=> H2O + Phosphoenolpyruvate + CO2 (R00345, EC 4.1.1.31). Catalysed by phosphoenolpyruvate carboxylase: ppc (FGKAn22_02900).
Step 2: Oxaloacetate => (S)-Malate. (S)-Malate + NAD+ <=> Oxaloacetate + NADH + H+ (R00342, EC 1.1.1.37). Catalysed by malate dehydrogenase: mdh (FGKAn22_13640).

CAM (Crassulacean acid metabolism), light (module M00169, complete in this genome)
Step 1: (S)-Malate <=> Pyruvate + CO2. (S)-Malate + NADP+ <=> Pyruvate + CO2 + NADPH + H+ (R00216, EC 1.1.1.40). Catalysed by malate dehydrogenase (oxaloacetate-decarboxylating)(NADP+): maeB (FGKAn22_19880).
Step 2: Pyruvate => Phosphoenolpyruvate. ATP + Pyruvate + Orthophosphate <=> AMP + Phosphoenolpyruvate + Diphosphate (R00206, EC 2.7.9.1). Catalysed by pyruvate, orthophosphate dikinase: FGKAn22_22880.

Reductive pentose phosphate cycle (Calvin cycle) (module M00165, partly present)
Step 1: CO2 + D-Ribulose 1,5-bisphosphate => 3-Phospho-D-glycerate. D-Ribulose 1,5-bisphosphate + CO2 + H2O <=> 2 3-Phospho-D-glycerate (R00024, EC 4.1.1.39). Catalysed by ribulose-bisphosphate carboxylase large chain: cbbM (FGKAn22_00280).
Step 2: 3-Phospho-D-glycerate => 3-Phospho-D-glyceroyl phosphate. ATP + 3-Phospho-D-glycerate <=> ADP + 3-Phospho-D-glyceroyl phosphate (R01512, EC 2.7.2.3). Catalysed by phosphoglycerate kinase: pgk (FGKAn22_00180).
Step 3: 3-Phospho-D-glyceroyl phosphate => D-Glyceraldehyde 3-phosphate. D-Glyceraldehyde 3-phosphate + Orthophosphate + NAD+ <=> 3-Phospho-D-glyceroyl phosphate + NADH + H+ (R01061, EC 1.2.1.12). Catalysed by glyceraldehyde 3-phosphate dehydrogenase (phosphorylating): gapA (FGKAn22_00170).
Step 4: D-Glyceraldehyde 3-phosphate <=> Glycerone phosphate (R01015, EC 5.3.1.1). Catalysed by triosephosphate isomerase (TIM): tpiA (FGKAn22_07380).
Step 5: D-Glyceraldehyde 3-phosphate + Glycerone phosphate => D-Fructose 1,6-bisphosphate. D-Fructose 1,6-bisphosphate <=> Glycerone phosphate + D-Glyceraldehyde 3-phosphate (R01068, EC 4.1.2.13). Catalysed by fructose-bisphosphate aldolase, class II: FGKAn22_00200; fructose-bisphosphate aldolase, class I: FGKAn22_14920.
Step 6: D-Fructose 1,6-bisphosphate => D-Fructose 6-phosphate. D-Fructose 1,6-bisphosphate + H2O <=> D-Fructose 6-phosphate + Orthophosphate (R00762, EC 3.1.3.11). Catalysed by fructose-1,6-bisphosphatase I: fbp (FGKAn22_00310).
Step 7: D-Fructose 6-phosphate + D-Glyceraldehyde 3-phosphate <=> D-Erythrose 4-phosphate + D-Xylulose 5-phosphate (R01067, EC 2.2.1.1). Catalysed by transketolase: tktA (FGKAn22_00160).
Step 8: D-Erythrose 4-phosphate + Glycerone phosphate => Sedoheptulose 1,7-bisphosphate. Sedoheptulose 1,7-bisphosphate <=> Glycerone phosphate + D-Erythrose 4-phosphate (R01829, EC 4.1.2.13). Catalysed by fructose-bisphosphate aldolase, class II: FGKAn22_00200; fructose-bisphosphate aldolase, class I: FGKAn22_14920.
Step 9: From the product of step 7: D-Erythrose 4-phosphate + D-Fructose 6-phosphate => Sedoheptulose 7-phosphate + D-Glyceraldehyde 3-phosphate. Reaction R08575. No gene is listed for this step.
Step 10: From the product of step 8: Sedoheptulose 1,7-bisphosphate => Sedoheptulose 7-phosphate. Reaction R01845. No gene is listed for this step.
Step 11: Sedoheptulose 7-phosphate + D-Glyceraldehyde 3-phosphate <=> D-Ribose 5-phosphate + D-Xylulose 5-phosphate (R01641, EC 2.2.1.1). Catalysed by transketolase: tktA.
Step 12: D-Ribose 5-phosphate <=> D-Ribulose 5-phosphate (R01056, EC 5.3.1.6). Catalysed by ribose 5-phosphate isomerase A: rpiA (FGKAn22_22540).
Step 13: From the product of step 11: D-Xylulose 5-phosphate => D-Ribulose 5-phosphate. D-Ribulose 5-phosphate <=> D-Xylulose 5-phosphate (R01529, EC 5.1.3.1). Catalysed by ribulose-phosphate 3-epimerase: rpe (FGKAn22_03050).
Step 14: D-Ribulose 5-phosphate => D-Ribulose 1,5-bisphosphate. ATP + D-Ribulose 5-phosphate <=> ADP + D-Ribulose 1,5-bisphosphate (R01523, EC 2.7.1.19). Catalysed by phosphoribulokinase: prk (FGKAn22_22750).

Modules complete in this genome
CAM (Crassulacean acid metabolism), dark (M00168)
CAM (Crassulacean acid metabolism), light (M00169)
